Pathway: D-Amino acid metabolism - Halocatena salina
KEGG pathway haad00470
Organism: Halocatena salina (Prokaryotes > Archaea > Methanobacteriota > Halocatena)
Genes are placed on KEGG's reference pathway by orthology. The organism may not use every step.
Class: Metabolism > Metabolism of other amino acids

Reactions:
2,5-Dioxopentanoate => 2-Oxoglutarate. 2,5-Dioxopentanoate + NADP+ + H2O <=> 2-Oxoglutarate + NADPH + H+ (R00264, EC 1.2.1.26). Catalysed by 2,5-dioxopentanoate dehydrogenase: MW046_12175, MW046_13580.
D-Glutamine => D-Glutamate. D-Glutamine + H2O <=> D-Glutamate + Ammonia (R01579, EC 3.5.1.2). Catalysed by phosphoribosylformylglycinamidine synthase subunit PurQ / glutaminase: purQ (MW046_01245).
D-Glutamate => N-Acetyl-D-glutamate. D-Glutamate + Acetyl-CoA <=> N-Acetyl-D-glutamate + CoA (R13096, EC 2.3.1.-). Catalysed by D-glutamate N-acetyltransferase: MW046_12655.
N-Acetyl-D-glutamate <=> N-Acetyl-L-glutamate (R13097, EC 5.1.1.25). Catalysed by L-Ala-D/L-Glu epimerase / N-acetyl-D-glutamate racemase: MW046_12650.
LL-2,6-Diaminoheptanedioate <=> meso-2,6-Diaminoheptanedioate (R02735, EC 5.1.1.7). Catalysed by diaminopimelate epimerase: dapF (MW046_04285).
meso-2,6-Diaminoheptanedioate => L-Lysine. meso-2,6-Diaminoheptanedioate <=> L-Lysine + CO2 (R00451, EC 4.1.1.20). Catalysed by diaminopimelate decarboxylase: lysA (MW046_04280).
